L-proline biosynthesis in Vagococcus salmoninarum

Class: Amino-acid biosynthesis. Proteins placed by automatic annotation (unreviewed entries).

Sub-pathway: L-glutamate 5-semialdehyde from L-glutamate
Step 1 of 2: glutamate 5-kinase (EC 2.7.2.11). Genes: proB (CBF35_10110, A0A429ZKS8)
  L-glutamate + ATP = L-glutamyl 5-phosphate + ADP [RHEA:14877]
Step 2 of 2: glutamate-5-semialdehyde dehydrogenase (EC 1.2.1.41). Genes: proA (CBF35_10115, A0A429ZKX8)
  L-glutamate 5-semialdehyde + phosphate + NADP(+) = L-glutamyl 5-phosphate + NADPH + H(+) [RHEA:19541]

Sub-pathway: L-proline from L-glutamate 5-semialdehyde
Step 1 of 1: pyrroline-5-carboxylate reductase (EC 1.5.1.2). Genes: proC (CBF35_10145, A0A429ZKV9)
  L-proline + NAD(+) = (S)-1-pyrroline-5-carboxylate + NADH + 2 H(+) [RHEA:14105]
  L-proline + NADP(+) = (S)-1-pyrroline-5-carboxylate + NADPH + 2 H(+) [RHEA:14109]
